Target: A6I0X4
Organism: Rattus norvegicus (translated from human by orthology)
Evidence: text mining, prediction, high-throughput screens or automatic expansion of pathway diagrams; not curated as such by hand
Identifier: A6I0X4

Text-mined or predicted regulation:
1. E2f4 regulates transcription of A6I0X4 [HTRIdb, PAZAR, DoRothEA confidence D; PMID 17531812]
2. Transcription factors without a cited paper, each regulates transcription of A6I0X4: A0A8I5ZMQ8, Ets1, Fos, Gata2, Tfap2c, Tp53 [PAZAR, DoRothEA confidence D]; Yy1 [ENCODE-proximal]